Protein lipoylation via endogenous pathway in Rhizophagus clarus

Class: Protein modification. Proteins placed by automatic annotation (unreviewed entries).

Sub-pathway: protein N(6)-(lipoyl)lysine from octanoyl-[acyl-carrier-protein]
Step 2 of 2: lipoyl synthase (EC 2.8.1.8). Genes: RclHR1_11550007 (A0A2Z6Q5Y5)
  [[Fe-S] cluster scaffold protein carrying a second [4Fe-4S](2+) cluster] + N(6)-octanoyl-L-lysyl-[protein] + 2 oxidized [2Fe-2S]-[ferredoxin] + 2 S-adenosyl-L-methionine + 4 H(+) = [[Fe-S] cluster scaffold protein] + N(6)-[(R)-dihydrolipoyl]-L-lysyl-[protein] + 4 Fe(3+) + 2 hydrogen sulfide + 2 5'-deoxyadenosine + 2 L-methionine + 2 reduced [2Fe-2S]-[ferredoxin] [RHEA:16585]

Not placed at a step:
Other members. Genes: RclHR1_04400018 (A0A2Z6RUN3)
